Styrene degradation in Schistosoma mansoni
Subsystem of Path2Models BMID000000140991, a genome-scale metabolic model of Schistosoma mansoni. It holds 2 reactions and 2 genes.
The model assigns no subsystems; reactions are grouped by the KEGG pathway of their KEGG reaction, so a group may be only a fragment of its pathway. Arrows are two-way because the pipeline did not curate directions.

reaction | equation | compartment | EC | gene rule | PMID
R05551 | H2O + acrylamide ⇌ acrylate + NH4(+) | intracellular | 3.5.1.4, 3.5.1.49 | MetaCyc_SMP_004220_MONOMER | -
4-fumarylacetoacetate fumarylhydrolase | H2O + 4-fumarylacetoacetate(2-) ⇌ H(+) + acetoacetate + fumarate(2-) | intracellular | 3.7.1.2 | MetaCyc_SMP_175750_MONOMER | -

Genes: MetaCyc_SMP_004220_MONOMER, MetaCyc_SMP_175750_MONOMER